One subsystem of EMBL GEMs Rhodococcus pyridinivorans SB3094, a genome-scale metabolic model of Rhodococcus pyridinivorans SB3094: 6 reactions and 12 genes.
The model file names no subsystems; reactions are grouped by the subsystem or pathway that their identifiers have in BiGG, VMH, KEGG or MetaCyc, so a group may be only a fragment of its pathway.

1. Glutamine synthetase, EC 6.3.1.2
   ATP + L-Glutamate + Ammonium -> ADP + L-Glutamine + H+ + Phosphate  (cytosol)
   Genes: Y013_RS24970 [WP_024100379_1] or glnT [WP_024100585_1]

2. Glutaminase, EC 6.3.5.5
   L-Glutamine + H2O -> L-Glutamate + Ammonium  (cytosol)
   Genes: WP_024100371.1 or Y013_RS15350 [WP_024102450_1] or pabB [WP_041803371_1]

3. Glutamate Decarboxylase, EC 4.1.1.15
   L-Glutamate + H+ -> 4-Aminobutanoate + CO2  (cytosol)
   Genes: WP_006554552.1

4. Glutamate dehydrogenase  NAD, EC 1.4.1.4
   L-Glutamate + H2O + NAD+ -> 2-Oxoglutarate + H+ + NADH + Ammonium  (cytosol)
   Genes: Y013_RS00470 [WP_024100557_1] or Y013_RS22870 [WP_024103549_1]

5. Glutamate dehydrogenase (NADP), EC 1.4.1.4
   L-Glutamate + H2O + NADP+ <-> 2-Oxoglutarate + H+ + NADPH + Ammonium  (cytosol)
   Genes: gdhA [WP_024100550_1] or Y013_RS12830 [WP_024102303_1] or Y013_RS22870 [WP_024103549_1]

6. Glutamate synthase (NADPH), EC 1.4.1.13
   2-Oxoglutarate + L-Glutamine + H+ + NADPH -> 2 L-Glutamate + NADP+  (cytosol)
   Genes: gltB [WP_024102590_1] and Y013_RS16355 [WP_024102591_1]

Genes: Y013_RS24970, glnT, WP_006554552.1, Y013_RS00470, Y013_RS22870, gdhA, Y013_RS12830, WP_024100371.1, Y013_RS15350, pabB, gltB, Y013_RS16355

Subsystem: Glutamate metabolism